Organism: Slackia equolifaciens. Proteins placed by automatic annotation (unreviewed entries).

Sub-pathway: dUMP from dCTP (dUTP route)
Step 2 of 2: dUTP diphosphatase (EC 3.6.1.23). Genes: dut (DMP06_03065, A0A3N0B1K5)
  dUTP + H2O = dUMP + diphosphate + H(+) [RHEA:10248]

Pathway: dUMP biosynthesis (pyrimidine metabolism) in Slackia equolifaciens.
